NAD(+) biosynthesis in Epidermidibacterium keratini

Class: Cofactor biosynthesis. Proteins placed by automatic annotation (unreviewed entries).

Sub-pathway: nicotinate D-ribonucleotide from nicotinate
Step 1 of 1: nicotinate phosphoribosyltransferase (EC 6.3.4.21). Genes: EK0264_03900 (A0A7L4YKA4)
  5-phospho-alpha-D-ribose 1-diphosphate + nicotinate + ATP + H2O = nicotinate beta-D-ribonucleotide + ADP + phosphate + diphosphate [RHEA:36163]

Sub-pathway: deamido-NAD(+) from nicotinate D-ribonucleotide
Step 1 of 1: nicotinate-nucleotide adenylyltransferase (EC 2.7.7.18). Genes: nadD (EK0264_02980, A0A7L4YJR1)
  nicotinate beta-D-ribonucleotide + ATP + H(+) = deamido-NAD(+) + diphosphate [RHEA:22860]

Sub-pathway: NAD(+) from deamido-NAD(+) (ammonia route)
Step 1 of 1: NAD(+) synthase (EC 6.3.1.5). Genes: nadE (EK0264_09785, A0A7L4YN95)
  deamido-NAD(+) + NH4(+) + ATP = AMP + diphosphate + NAD(+) + H(+) [RHEA:21188]

Sub-pathway: quinolinate from L-kynurenine
Step 2 of 3: kynureninase (EC 3.7.1.3). Genes: EK0264_03275 (A0A7L4YK16)
  L-kynurenine + H2O = anthranilate + L-alanine + H(+) [RHEA:16813]
  3-hydroxy-L-kynurenine + H2O = 3-hydroxyanthranilate + L-alanine + H(+) [RHEA:25143]
